(S)-3-hydroxy-3-methylglutaryl-CoA degradation in Dactylellina haptotyla CBS 200.50

Class: Metabolic intermediate metabolism. Proteins placed by automatic annotation (unreviewed entries).

Sub-pathway: acetoacetate from (S)-3-hydroxy-3-methylglutaryl-CoA
Step 1 of 1: hydroxymethylglutaryl-CoA lyase (EC 4.1.3.4). Genes: H072_983 (S8AQ21)
  (3S)-3-hydroxy-3-methylglutaryl-CoA = acetoacetate + acetyl-CoA [RHEA:24404]
